UDP-N-acetyl-alpha-D-glucosamine biosynthesis in Thermoactinomyces mirandus

Class: Nucleotide-sugar biosynthesis. Proteins placed by automatic annotation (unreviewed entries).

Sub-pathway: UDP-N-acetyl-alpha-D-glucosamine from N-acetyl-alpha-D-glucosamine 1-phosphate
Step 1 of 1: UDP-N-acetylglucosamine diphosphorylase (EC 2.7.7.23); glucosamine-1-phosphate N-acetyltransferase (EC 2.3.1.157). Genes: glmU (H2C83_02670, A0A7W1XQD8)
  N-acetyl-alpha-D-glucosamine 1-phosphate + UTP + H(+) = UDP-N-acetyl-alpha-D-glucosamine + diphosphate [RHEA:13509]
  alpha-D-glucosamine 1-phosphate + acetyl-CoA = N-acetyl-alpha-D-glucosamine 1-phosphate + CoA + H(+) [RHEA:13725]
